EMBL GEMs Roseobacter litoralis Och 149: Phosphate and sulfur
Organism: Roseobacter litoralis Och 149
3 reactions and 1 gene.
The model file names no subsystems; reactions are grouped by the subsystem or pathway that their identifiers have in BiGG, VMH, KEGG or MetaCyc, so a group may be only a fragment of its pathway.

- Methanesulfonate + O2 + Flavin mononucleotide reduced => Formaldehyde + FMN + H+ + H2O + Sulfite in the cytosol. FmnRD dependent monooxygenase  methanesulfonate, encoded by WP_044025304.1.
- O2 + Flavin mononucleotide reduced + Hexanesulfonate => FMN + H+ + H2O + Sulfite + Hexanal in the cytosol. FMN dependent monooxygenase  hexanesulfonate, encoded by WP_044025304.1.
- O2 + Taurine + Flavin mononucleotide reduced => FMN + H+ + H2O + Sulfite + Aminoacetaldehyde in the cytosol. FMN dependent monooxygenase  taurine, encoded by WP_044025304.1.